Protein biosynthesis > ribosome biogenesis > large ribosomal subunit (LSU) > LSU proteome > component RPL9
Medicago truncatula, MapMan bin assignment (PLAZA 5.0)

Identifier: 17.1.2.1.8
Parent bin: Protein biosynthesis > ribosome biogenesis > large ribosomal subunit (LSU) > LSU proteome

Genes assigned to this bin (2):
- Medtr5g068780
- Medtr3g093110
